# Cobalamin transport and metabolism - Paracoccus aminophilus
KEGG pathway pami04980
Organism: Paracoccus aminophilus (Prokaryotes > Bacteria > Alphaproteobacteria > Paracoccus)
Genes are placed on KEGG's reference pathway by orthology. The organism may not use every step.
Class: Organismal Systems > Digestive system

Interactions and regulation (reference wiring, genes placed by orthology)
- JCM7686_0364 [MMAB] activates Cob(II)alamin by binding.
- Cobamide coenzyme activates JCM7686_1912 [MUT].
- Cobamide coenzyme binds JCM7686_2678 [MMAA].
- JCM7686_2678 [MMAA] binds JCM7686_1912 [MUT].

Genes
- JCM7686_0364: ATP-cobalamin adenosyltransferase [K00798; EC 2.5.1.17]
- JCM7686_2678: LAO/AO transport system kinase [K07588; EC 3.6.5.-]
- JCM7686_1912: methylmalonyl-CoA mutase [K01847; EC 5.4.99.2]
- JCM7686_2419: B12-dependent methionine synthase [K00548; EC 2.1.1.13]
- JCM7686_2047: 5-methyltetrahydrofolate-homocysteine methyltransferase [K00548; EC 2.1.1.13]
